Organism: Cajanus cajan
Source: PlantRegMap
Method: promoter motif matches that lie in conserved elements or pass the FunTFBS conservation filter

Targets with a functional binding site (FunTFBS) (12):
C.cajan_01143, C.cajan_05759, C.cajan_09158, C.cajan_09226, C.cajan_11848, C.cajan_18780, C.cajan_24980, C.cajan_25779, C.cajan_30597, C.cajan_37334, C.cajan_40634, C.cajan_47084

Targets with a motif in a conserved element (147):
C.cajan_00364, C.cajan_00425, C.cajan_00550, C.cajan_00605, C.cajan_01427, C.cajan_01543, C.cajan_01546, C.cajan_01830, C.cajan_02583, C.cajan_03701, C.cajan_03752, C.cajan_03966, C.cajan_05258, C.cajan_05597, C.cajan_05710, C.cajan_05723, C.cajan_05779, C.cajan_05872, C.cajan_05887, C.cajan_06187, C.cajan_06200, C.cajan_06903, C.cajan_07301, C.cajan_07535, C.cajan_07627,
C.cajan_08198, C.cajan_08212, C.cajan_09160, C.cajan_09365, C.cajan_09785, C.cajan_09861, C.cajan_10092, C.cajan_10644, C.cajan_11236, C.cajan_11391, C.cajan_11735, C.cajan_11884, C.cajan_11895, C.cajan_11962, C.cajan_12020, C.cajan_12054, C.cajan_12571, C.cajan_12678, C.cajan_12749, C.cajan_12772, C.cajan_12823, C.cajan_12894, C.cajan_12898, C.cajan_12941, C.cajan_13076,
C.cajan_13260, C.cajan_13915, C.cajan_13966, C.cajan_14231, C.cajan_14251, C.cajan_14619, C.cajan_14646, C.cajan_14915, C.cajan_15307, C.cajan_15438, C.cajan_15670, C.cajan_15737, C.cajan_16017, C.cajan_16392, C.cajan_16415, C.cajan_16515, C.cajan_16742, C.cajan_17017, C.cajan_17985, C.cajan_18448, C.cajan_18614, C.cajan_19429, C.cajan_19465, C.cajan_19643, C.cajan_19802,
C.cajan_19926, C.cajan_20131, C.cajan_20163, C.cajan_20705, C.cajan_20834, C.cajan_20914, C.cajan_21539, C.cajan_21748, C.cajan_22201, C.cajan_22309, C.cajan_22524, C.cajan_22585, C.cajan_23273, C.cajan_23327, C.cajan_23450, C.cajan_24975, C.cajan_24987, C.cajan_25099, C.cajan_25504, C.cajan_25518, C.cajan_25775, C.cajan_26029, C.cajan_26154, C.cajan_26707, C.cajan_26829,
C.cajan_26971, C.cajan_26972, C.cajan_26987, C.cajan_27240, C.cajan_27573, C.cajan_27600, C.cajan_27604, C.cajan_27977, C.cajan_28144, C.cajan_28808, C.cajan_28930, C.cajan_30531, C.cajan_30643, C.cajan_32016, C.cajan_32094, C.cajan_32234, C.cajan_34002, C.cajan_34067, C.cajan_34216, C.cajan_34309, C.cajan_34422, C.cajan_34707, C.cajan_34935, C.cajan_34987, C.cajan_35185,
C.cajan_35467, C.cajan_35740, C.cajan_36302, C.cajan_36453, C.cajan_36586, C.cajan_37599, C.cajan_37633, C.cajan_38905, C.cajan_38957, C.cajan_39395, C.cajan_39690, C.cajan_41571, C.cajan_41589, C.cajan_41819, C.cajan_41913, C.cajan_41927, C.cajan_43229, C.cajan_44535, C.cajan_44838, C.cajan_46138, C.cajan_46232, C.cajan_48201

Regulon: C.cajan_23933 targets
